RNA processing > organelle machinery > plastidial mRNA stabilisation
Calamus simplicifolius, MapMan bin assignment (PLAZA 5.0)

Identifier: 16.11.2
Parent bin: RNA processing > organelle machinery
Child terms with annotated genes: RNA processing > organelle machinery > plastidial mRNA stabilisation > ribonucleoprotein (CP29) (1); RNA processing > organelle machinery > plastidial mRNA stabilisation > ribonucleoprotein (CP31) (2); RNA processing > organelle machinery > plastidial mRNA stabilisation > ribonucleoprotein (CP33a) (1); RNA processing > organelle machinery > plastidial mRNA stabilisation > ribonucleoprotein (CP33b) (2)

RNA processing > organelle machinery > plastidial mRNA stabilisation > ribonucleoprotein (CP29) (1):
CALSI_Maker00046198

RNA processing > organelle machinery > plastidial mRNA stabilisation > ribonucleoprotein (CP31) (2):
CALSI_Maker00036793, CALSI_Maker00036210

RNA processing > organelle machinery > plastidial mRNA stabilisation > ribonucleoprotein (CP33a) (1):
CALSI_Maker00003912

RNA processing > organelle machinery > plastidial mRNA stabilisation > ribonucleoprotein (CP33b) (2):
CALSI_Maker00008169, CALSI_Maker00029416
